Organism: Solanum tuberosum
Source: MapMan bin assignment (PLAZA 5.0)

Genes assigned to this bin (1):
- LOC102590119 (chloroplastic group IIA intron splicing facilitator CRS1, chloroplastic-like)

MapMan bin: RNA processing > organelle machinery > pre-mRNA splicing > plastidial RNA splicing > splicing factor (CFM3)
Identifier: 16.11.4.1.3
Parent bin: RNA processing > organelle machinery > pre-mRNA splicing > plastidial RNA splicing
